Organism: Coxiella burnetii RSA 493. Proteins placed by automatic annotation (unreviewed entries).

Sub-pathway: CoA from (R)-pantothenate
Step 3 of 5: phosphopantothenoylcysteine decarboxylase (EC 4.1.1.36); phosphopantothenate--cysteine ligase (CTP) (EC 6.3.2.5). Genes: coaBC (CBU_0886, Q83D56)
  N-[(R)-4-phosphopantothenoyl]-L-cysteine + H(+) = (R)-4'-phosphopantetheine + CO2 [RHEA:16793]
  (R)-4'-phosphopantothenate + L-cysteine + CTP = N-[(R)-4-phosphopantothenoyl]-L-cysteine + CMP + diphosphate + H(+) [RHEA:19397]

Pathway: coenzyme A biosynthesis (cofactor biosynthesis) in Coxiella burnetii RSA 493.
